Organism: Rattus norvegicus (translated from human by orthology)
Evidence: text mining, prediction, high-throughput screens or automatic expansion of pathway diagrams; not curated as such by hand

Text-mined or predicted regulation:
1. Bcl6 induces transcription of [this gene product] [ExTRI; PMID 17125145]
2. Elf4 induces transcription of [this gene product] [ExTRI; PMID 21118521]
3. Esr1 induces transcription of [this gene product] [ExTRI; PMID 22753943]
4. Foxp1 (Forkhead box protein P1) induces transcription of [this gene product] [ExTRI; PMID 25238097]
5. Prdm1 induces transcription of [this gene product] [GEREDB; PMID 17182561]
6. Runx1 induces transcription of [this gene product] [ExTRI, PAZAR, DoRothEA confidence D; PMID 17325341]
7. Tfap2a induces transcription of [this gene product] [ExTRI; PMID 2233710]
8. Transcription factors without a cited paper, each regulates transcription of [this gene product]: A0A8I5ZMQ8, Foxa1, Hnf4a [PAZAR, DoRothEA confidence D]

Target: F1LSX0
Identifier: F1LSX0